Carbohydrate metabolism > starch metabolism > biosynthesis > ADP-glucose pyrophosphorylase
Vanilla planifolia, MapMan bin assignment (PLAZA 5.0)

Identifier: 3.2.2.3
Parent bin: Carbohydrate metabolism > starch metabolism > biosynthesis

Genes assigned to this bin (3):
- HPP92_000127
- HPP92_020282
- HPP92_000283
